Peptidyl-diphthamide biosynthesis in Pedionomus torquatus

Class: Protein modification. Proteins placed by automatic annotation (unreviewed entries).

Member: diphthine--ammonia ligase (EC 6.3.1.14). Genes: Dph6 (PEDTOR_R00018, A0A7K6NAN2)
  diphthine-[translation elongation factor 2] + NH4(+) + ATP = diphthamide-[translation elongation factor 2] + AMP + diphosphate + H(+) [RHEA:19753]
Member: 2-(3-amino-3-carboxypropyl)histidine synthase (EC 2.5.1.108). Genes: Dph1 (PEDTOR_R09199, A0A7K6P0P9)
  L-histidyl-[translation elongation factor 2] + S-adenosyl-L-methionine = 2-[(3S)-amino-3-carboxypropyl]-L-histidyl-[translation elongation factor 2] + S-methyl-5'-thioadenosine + H(+) [RHEA:36783]
Member: diphthine methyl ester synthase (EC 2.1.1.314). Genes: Dph5 (PEDTOR_R01337, A0A7K6NE52)
  2-[(3S)-amino-3-carboxypropyl]-L-histidyl-[translation elongation factor 2] + 4 S-adenosyl-L-methionine = diphthine methyl ester-[translation elongation factor 2] + 4 S-adenosyl-L-homocysteine + 3 H(+) [RHEA:42652]
Other members. Genes: Dph2 (PEDTOR_R02458, A0A7K6N0D1)
